EMBL GEMs Moorella mulderi DSM 14980: TCA cycle
Organism: Moorella mulderi DSM 14980
3 reactions and 4 genes.
The model file names no subsystems; reactions are grouped by the subsystem or pathway that their identifiers have in BiGG, VMH, KEGG or MetaCyc, so a group may be only a fragment of its pathway.

reaction | equation | compartment | EC | gene rule | PMID
PC: Pyruvate carboxylase | ATP + Bicarbonate + Pyruvate → ADP + H+ + Oxaloacetate + Phosphate | cytosol | 6.4.1.1 | WP_062279938.1 or (WP_062284867.1 and WP_062285287.1) | -
PDHcr: Pyruvate dehydrogenase (dihydrolipoamide dehydrogenase) reversible | NAD+ + Dihydrolipoamide → H+ + NADH + Lipoamide | cytosol | 1.8.1.4 | WP_062283455.1 | -
AKGDa: Oxoglutarate dehydrogenase (lipoamide) | 2-Oxoglutarate + H+ + Lipoamide ⇌ CO2 + S Succinyldihydrolipoamide | cytosol | 1.2.4.2 | - | -

Genes: WP_062279938.1, WP_062284867.1, WP_062285287.1, WP_062283455.1